Oxidative phosphorylation in Lasallia pustulata

Class: Energy metabolism. Proteins placed by automatic annotation (unreviewed entries).

Other members. Genes: A0A1W5DE47
